Organism: Chlamydomonas reinhardtii
Source: MapMan bin assignment (MapMan 3, JGI v5.5)

Subgroup 1 (1):
CHLRE_06g278090v5

MapMan bin: protein > synthesis > ribosomal protein > prokaryotic > unknown organellar > 50S subunit > L1;protein > synthesis > ribosomal protein
Parent bin: protein > synthesis > ribosomal protein > prokaryotic > unknown organellar > 50S subunit > L1;protein > synthesis
Child terms with annotated genes: protein > synthesis > ribosomal protein > prokaryotic > unknown organellar > 50S subunit > L1;protein > synthesis > ribosomal protein > prokaryotic (1)
